2-oxoglutarate decarboxylation to succinyl-CoA

Organism: Zea mays CML277
Source: MaizeGDB_E2P2_CML277 E2P2 pathway table (computationally predicted pathway/genome database)

Identifier: PWY-5084
Synonyms: 2-oxoglutarate dehydrogenase complex; 2-ketoglutarate dehydrogenase complex; 2-oxoglutarate dehydrogenase system; 2-ketoglutarate dehydrogenase system; α-ketoglutarate dehydrogenase system
Pathway class: Respiration
Evidence in the reference record: experimental

Summary (from the reference record of this pathway):
General Information: 2-oxo acid dehydrogenase complexes convert 2-oxo acids to the corresponding acyl-CoA derivatives and produce NADH and CO2 in an irreversible reaction. Five members of this family are known at present, including the pyruvate decarboxylase complex (PDHC, see pyruvate decarboxylation to acetyl CoA), the α-ketoglutarate dehydrogenase complex (OGDHC; this pathway) and the glycine decarboxylase complex (GDHC; see photorespiration). They all function at strategic points in (usually aerobic) catabolic pathways and are subject to stringent control [PMID 9655933]. With the exception of GDHC, the 2-oxo acid dehydrogenase complexes share a common structure. They consist of three main components, namely a 2-oxo acid dehydrogenase (E1), a dihydrolipoamide acyltransferase (E2), and dihydrolipoamide dehydrogenase (E3). In mitochondria, the E1 component is a heterodimer composed of two subunits. E1, which contains a thiamin diphosphate cofactor, catalyzes the binding of the 2-oxo acid to the lipoyl group of E2, which then transfers an acyl group (the nature of the acyl group depends on the particular enzyme) to coenzyme A, forming an acyl-CoA, while reducing the lipoyl group to dihydrolipoyl. E3 then transfers the protons to NAD+, forming NADH and restoring the dihydrolipoyllysine group back to lipoyllysine. The pathway illustrated here presents the reactions catalyzed by the α-ketoglutarate dehydrogenase complex, a key enzyme of the TCA cycle II (plants and fungi). These reactions are summarized by the general reaction 2-oxoglutarate + coenzyme A + NAD+ → succinyl-CoA + CO2 + NADH.

Reaction steps:
1. 2-oxoglutarate + a [2-oxoglutarate dehydrogenase E2 protein] N6-lipoyl-L-lysine + H+ => a [2-oxoglutarate dehydrogenase E2 protein] N6-S-succinyldihydrolipoyl-L-lysine + CO2 (EC 1.2.4.2; 2OXOGLUTDECARB-RXN)
   enzyme: oxoglutarate dehydrogenase (succinyl-transferring), encoded by Zm00024ab086580, Zm00024ab276740, Zm00024ab403970, Zm00024ab431310
   follows step 3
2. coenzyme A + a [2-oxoglutarate dehydrogenase E2 protein] N6-S-succinyldihydrolipoyl-L-lysine => succinyl-CoA + a [2-oxoglutarate dehydrogenase E2 protein] N6-dihydrolipoyl-L-lysine (EC 2.3.1.61; RXN0-1147)
   enzyme: dihydrolipoyllysine-residue succinyltransferase, encoded by Zm00024ab086310, Zm00024ab431450
3. a [2-oxoglutarate dehydrogenase E2 protein] N6-dihydrolipoyl-L-lysine + NAD+ => a [2-oxoglutarate dehydrogenase E2 protein] N6-lipoyl-L-lysine + NADH + H+ (EC 1.8.1.4; RXN-7716)
   enzyme: dihydrolipoyl dehydrogenase, encoded by Zm00024ab133090, Zm00024ab287660, Zm00024ab347760, Zm00024ab348100, Zm00024ab352630

Genes (11): Zm00024ab086580, Zm00024ab276740, Zm00024ab403970, Zm00024ab431310, Zm00024ab086310, Zm00024ab431450, Zm00024ab133090, Zm00024ab287660, Zm00024ab347760, Zm00024ab348100, Zm00024ab352630
